Spata2
Organism: Rattus norvegicus (translated from human by orthology)
Identifier: Q66HP6
Protein name: Spermatogenesis-associated protein 2

Regulation collected from pathway and interaction resources:
- Signalling regulators without a cited paper, each activates Spata2: A6I0W4, Pdcd1lg2 [KEGG]
- Esr1 induces transcription of Spata2 [DoRothEA-A, HTRI, HTRIdb, PAZAR, DoRothEA confidence A; PMID 20034404]
- Binding partners, no direction known: A0A8I6A2Y9 [ELM, HINT; PMID 27545878, 27591049]; Cep72 [HPRD, SPIKE; PMID 16189514, 17145710]; Ptpn6 [HPRD, KEGG; PMID 11160222]; Traf2 [HPRD, SPIKE; PMID 16189514, 16713569]